Valine, leucine and isoleucine degradation in Rhodococcus defluvii Ca11
Subsystem of EMBL GEMs Rhodococcus defluvii Ca11, a genome-scale metabolic model of Rhodococcus defluvii Ca11. It holds 5 reactions and 4 genes.
The model file names no subsystems; reactions are grouped by the subsystem or pathway that their identifiers have in BiGG, VMH, KEGG or MetaCyc, so a group may be only a fragment of its pathway.

reaction | equation | compartment | EC | gene rule | PMID
3-hydroxyacyl-CoA dehydratase (3-hydroxyisobutyryl-CoA) (mitochondria) | H2O + 2-Methylprop-2-enoyl-CoA -> (S)-3-Hydroxyisobutyryl-CoA | cytosol | 4.2.1.17 | - | -
2 Methylprop 2 enoyl CoA  2 Methylbut 2 enoyl CoA | H2O + Trans-2-Methylbut-2-enoyl-CoA <-> (S)-3-Hydroxy-2-methylbutyryl-CoA | cytosol | 4.2.1.17 | WP_031938538.1 or WP_031938998.1 | -
3 hydroxyacyl CoA dehydrogenase  2 Methylacetoacetyl CoA | NAD+ + (S)-3-Hydroxy-2-methylbutyryl-CoA <-> H+ + NADH + 2-Methyl-3-acetoacetyl-CoA | cytosol | 1.1.1.35 | - | -
2-Methylacetyl-CoA thiolase | CoA + 2-Methyl-3-acetoacetyl-CoA -> Acetyl-CoA + Propanoyl-CoA | cytosol | 2.3.1.9 | WP_031937361.1 or WP_031939994.1 | -
2-oxoisovalerate dehydrogenase (acylating; 3-methyl-2-oxopentanoate) | (S)-3-Methyl-2-oxopentanoate + CoA + NAD+ -> CO2 + NADH + 2-Methylbutanoyl-CoA | cytosol | 1.2.1.25 | - | -

Genes: WP_031938538.1, WP_031938998.1, WP_031937361.1, WP_031939994.1